Thiamine diphosphate biosynthesis in Sphingobium quisquiliarum P25

Class: Cofactor biosynthesis. Proteins placed by automatic annotation (unreviewed entries).

Sub-pathway: thiamine phosphate from 4-amino-2-methyl-5-diphosphomethylpyrimidine and 4-methyl-5-(2-phosphoethyl)-thiazole
Step 1 of 1: thiamine phosphate synthase (EC 2.5.1.3). Genes: thiE (L288_00330, T0HPP1)
  4-methyl-5-(2-phosphooxyethyl)-thiazole + 4-amino-2-methyl-5-(diphosphooxymethyl)pyrimidine + H(+) = thiamine phosphate + diphosphate [RHEA:22328]
  2-(2-carboxy-4-methylthiazol-5-yl)ethyl phosphate + 4-amino-2-methyl-5-(diphosphooxymethyl)pyrimidine + 2 H(+) = thiamine phosphate + CO2 + diphosphate [RHEA:47848]
  2-[(2R,5Z)-2-carboxy-4-methylthiazol-5(2H)-ylidene]ethyl phosphate + 4-amino-2-methyl-5-(diphosphooxymethyl)pyrimidine + 2 H(+) = thiamine phosphate + CO2 + diphosphate [RHEA:47844]

Sub-pathway: thiamine diphosphate from thiamine phosphate
Step 1 of 1: thiamine-phosphate kinase (EC 2.7.4.16). Genes: thiL (L288_05705, T0GZR1)
  thiamine phosphate + ATP = thiamine diphosphate + ADP [RHEA:15913]

Not placed at a step:
Member: phosphomethylpyrimidine synthase (EC 4.1.99.17). Genes: thiC (L288_04260, T0HAW2)
  5-amino-1-(5-phospho-beta-D-ribosyl)imidazole + S-adenosyl-L-methionine = 4-amino-2-methyl-5-(phosphooxymethyl)pyrimidine + CO + 5'-deoxyadenosine + formate + L-methionine + 3 H(+) [RHEA:24840]
Member: thiazole synthase (EC 2.8.1.10). Genes: thiG (L288_07420, T0H6R6)
  [ThiS sulfur-carrier protein]-C-terminal-Gly-aminoethanethioate + 2-iminoacetate + 1-deoxy-D-xylulose 5-phosphate = [ThiS sulfur-carrier protein]-C-terminal Gly-Gly + 2-[(2R,5Z)-2-carboxy-4-methylthiazol-5(2H)-ylidene]ethyl phosphate + 2 H2O + H(+) [RHEA:26297]
Other members. Genes: L288_10690 (T0H0W5)
